GMP biosynthesis via salvage pathway in Dickeya fangzhongdai

Class: Purine metabolism. Proteins placed by automatic annotation (unreviewed entries).

Sub-pathway: GMP from guanine
Step 1 of 1: hypoxanthine phosphoribosyltransferase (EC 2.4.2.8); xanthine phosphoribosyltransferase (EC 2.4.2.22). Genes: gpt (CVE23_17310, A0A2K8QS49)
  GMP + diphosphate = guanine + 5-phospho-alpha-D-ribose 1-diphosphate [RHEA:25424]
  IMP + diphosphate = hypoxanthine + 5-phospho-alpha-D-ribose 1-diphosphate [RHEA:17973]
  XMP + diphosphate = xanthine + 5-phospho-alpha-D-ribose 1-diphosphate [RHEA:10800]
